Base excision repair - Saccharopolyspora erythraea
KEGG pathway sen03410
Organism: Saccharopolyspora erythraea (Prokaryotes > Bacteria > Actinomycetota > Saccharopolyspora)
Derived from the reference map by orthology, which does not show that the pathway is active here.
Class: Genetic Information Processing > Replication and repair

[Genes]
  nth (SACE_0331): putative endonuclease III [K10773; EC 3.2.2.-, 4.2.99.18]
  ung (SACE_6125): uracil DNA glycosylase [K03648; EC 3.2.2.27]
  mutY (SACE_0432): A/G-specific adenine glycosylase [K03575; EC 3.2.2.31]
  alkA (SACE_5255): DNA-3-methyladenine glycosylase II [K03652; EC 3.2.2.21]
  mutM (SACE_0114): formamidopyrimidine-DNA glycosylase [K10563; EC 3.2.2.23, 4.2.99.18]
  mutM (SACE_4713): formamidopyrimidine-DNA glycosylase [K10563; EC 3.2.2.23, 4.2.99.18]
  mutM (SACE_6099): formamidopyrimidine-DNA glycosylase [K10563; EC 3.2.2.23, 4.2.99.18]
  end8 (SACE_5875): endonuclease VIII [K05522; EC 3.2.2.-, 4.2.99.18]
  fpg-1 (SACE_1351): formamidopyrimidine-DNA glycosylase [K05522; EC 3.2.2.-, 4.2.99.18]
  alkA1 (SACE_3676): putative ADA-like regulatory protein [K13529; EC 3.2.2.21]
  tag (SACE_1027): DNA-3-methyladenine glycosylase I [K01246; EC 3.2.2.20]
  tagA1 (SACE_6025): probable DNA-3-methyladenine glycosylase I protein [K01246; EC 3.2.2.20]
  mug (SACE_4427): G/U mismatch-specific DNA glycosylase [K03649; EC 3.2.2.28]
  SACE_4189: putative DNA polymerase related protein [K21929; EC 3.2.2.27]
  SACE_4190: DNA polymerase bacteriophage-type [K21929; EC 3.2.2.27]
  udgB (SACE_0850): uracil-DNA glycosylase [K21929; EC 3.2.2.27]
  SACE_6601: AP endonuclease, family 1:exodeoxyribonuclease III xth [K01142; EC 3.1.11.2]
  SACE_3393: AP endonuclease, family 1:exodeoxyribonuclease III xth [K01142; EC 3.1.11.2]
  end (SACE_7353): endonuclease IV [K01151; EC 3.1.21.2]
  polA (SACE_5437): DNA polymerase I [K02335; EC 2.7.7.7]
  SACE_6177: DNA ligase, NAD-dependent [K01972; EC 6.5.1.2]
